Organism: Cohnella nanjingensis. Proteins placed by automatic annotation (unreviewed entries).

Sub-pathway: L-histidine from 5-phospho-alpha-D-ribose 1-diphosphate
Step 1 of 9: ATP phosphoribosyltransferase (EC 2.4.2.17). Genes: hisG (H7C19_20950, A0A7X0RT00)
  1-(5-phospho-beta-D-ribosyl)-ATP + diphosphate = 5-phospho-alpha-D-ribose 1-diphosphate + ATP [RHEA:18473]
Step 3 of 9: phosphoribosyl-AMP cyclohydrolase (EC 3.5.4.19); phosphoribosyl-ATP diphosphatase (EC 3.6.1.31). Genes: hisI (H7C19_20915, A0A7X0VGI9)
  1-(5-phospho-beta-D-ribosyl)-5'-AMP + H2O = 1-(5-phospho-beta-D-ribosyl)-5-[(5-phospho-beta-D-ribosylamino)methylideneamino]imidazole-4-carboxamide [RHEA:20049]
  1-(5-phospho-beta-D-ribosyl)-ATP + H2O = 1-(5-phospho-beta-D-ribosyl)-5'-AMP + diphosphate + H(+) [RHEA:22828]
Step 4 of 9: 1-(5-phosphoribosyl)-5-[(5-phosphoribosylamino)methylideneamino]imidazole-4-carboxamide isomerase (EC 5.3.1.16). Genes: hisA (H7C19_20925, A0A7X0VHZ6)
  1-(5-phospho-beta-D-ribosyl)-5-[(5-phospho-beta-D-ribosylamino)methylideneamino]imidazole-4-carboxamide = 5-[(5-phospho-1-deoxy-D-ribulos-1-ylimino)methylamino]-1-(5-phospho-beta-D-ribosyl)imidazole-4-carboxamide [RHEA:15469]
Step 5 of 9: imidazole glycerol-phosphate synthase (EC 4.3.2.10). Genes: hisF (H7C19_20920, A0A7X0VH60)
  5-[(5-phospho-1-deoxy-D-ribulos-1-ylimino)methylamino]-1-(5-phospho-beta-D-ribosyl)imidazole-4-carboxamide + L-glutamine = D-erythro-1-(imidazol-4-yl)glycerol 3-phosphate + 5-amino-1-(5-phospho-beta-D-ribosyl)imidazole-4-carboxamide + L-glutamate + H(+) [RHEA:24793]
Step 5 of 9: imidazole glycerol-phosphate synthase (EC 4.3.2.10); glutaminase (EC 3.5.1.2). Genes: hisH (H7C19_20935, A0A7X0VGS2)
  5-[(5-phospho-1-deoxy-D-ribulos-1-ylimino)methylamino]-1-(5-phospho-beta-D-ribosyl)imidazole-4-carboxamide + L-glutamine = D-erythro-1-(imidazol-4-yl)glycerol 3-phosphate + 5-amino-1-(5-phospho-beta-D-ribosyl)imidazole-4-carboxamide + L-glutamate + H(+) [RHEA:24793]
  L-glutamine + H2O = L-glutamate + NH4(+) [RHEA:15889]
Step 6 of 9: imidazoleglycerol-phosphate dehydratase (EC 4.2.1.19). Genes: hisB (H7C19_20940, A0A7X0RT05)
  D-erythro-1-(imidazol-4-yl)glycerol 3-phosphate = 3-(imidazol-4-yl)-2-oxopropyl phosphate + H2O [RHEA:11040]
Step 7 of 9: histidinol-phosphate transaminase (EC 2.6.1.9). Genes: hisC (H7C19_08725, A0A7X0RQR8), hisC (H7C19_25735, A0A7X0RUT3), hisC (H7C19_25940, A0A7X0RV32)
  L-histidinol phosphate + 2-oxoglutarate = 3-(imidazol-4-yl)-2-oxopropyl phosphate + L-glutamate [RHEA:23744]
Step 8 of 9: histidinol-phosphatase (EC 3.1.3.15). Genes: hisJ (H7C19_29780, A0A7X0RWC9), H7C19_19540 (A0A7X0VG91)
  L-histidinol phosphate + H2O = L-histidinol + phosphate [RHEA:14465]
Step 9 of 9: histidinol dehydrogenase (EC 1.1.1.23). Genes: hisD (H7C19_20945, A0A7X0RTC3)
  L-histidinol + 2 NAD(+) + H2O = L-histidine + 2 NADH + 3 H(+) [RHEA:20641]

Not placed at a step:
Other members. Genes: hisZ (H7C19_20955, A0A7X0RVJ3)

Pathway: L-histidine biosynthesis (amino-acid biosynthesis) in Cohnella nanjingensis.
